# Fluorobenzoate degradation - Rhodoferax koreensis
KEGG pathway rhy00364
Organism: Rhodoferax koreensis (Prokaryotes > Bacteria > Betaproteobacteria > Rhodoferax)
Derived from the reference map by orthology, which does not show that the pathway is active here.
Class: Metabolism > Xenobiotics biodegradation and metabolism

Reactions:
- 2-Bromomaleylacetate => 2-Maleylacetate. 2-Bromomaleylacetate + NADH + H+ <=> 2-Maleylacetate + NAD+ + Bromide (R07781, EC 1.3.1.32). Catalysed by maleylacetate reductase: RD110_04420.
- 5-Fluoromuconolactone => 2-Maleylacetate. 5-Fluoromuconolactone + H2O <=> 2-Maleylacetate + Hydrofluoric acid (R08120, EC 3.1.1.45). Catalysed by carboxymethylenebutenolidase: RD110_20985, RD110_01790, RD110_12745.
- 4-Fluoromuconolactone => 2-Maleylacetate. 4-Fluoromuconolactone + H2O <=> 2-Maleylacetate + Hydrofluoric acid (R08121, EC 3.1.1.45). Catalysed by carboxymethylenebutenolidase: RD110_20985, RD110_01790, RD110_12745.

Compounds on the reference map, across all species:
Catechol; 2-Maleylacetate; 2-Chlorobenzoate; 2-Fluorobenzoate; 3-Fluorobenzoate; 4-Chlorobenzoate; 4-Fluorobenzoate; 4-Fluorobenzoyl-CoA; 4-Hydroxybenzoyl-CoA; 3,5-Dibromo-4-hydroxybenzoate; Bromoxynil; 4-Chlorobenzoyl-CoA; 2,4-Dichlorobenzoate; 2,4-Dichlorobenzoyl-CoA; Fluorobenzene; 3,5-Dibromo-4-hydroxybenzamide; 2,6-Dibromophenol; 2,6-Dibromohydroquinone; 2-Bromomaleylacetate; 3-Fluorocatechol; 4-Fluorocatechol; 3-Fluoro-cis,cis-muconate; 2-Fluoro-cis,cis-muconate; 4-Fluoromuconolactone; 5-Fluoromuconolactone; 3-Fluorocyclohexadiene-cis,cis-1,2-diol-1-carboxylate; 5-Fluorocyclohexadiene-cis,cis-1,2-diol-1-carboxylate; 4-Fluorocyclohexadiene-cis,cis-1,2-diol-1-carboxylate; 6-Fluorocyclohexadiene-cis,cis-1,2-diol-1-carboxylate; 2-Fluorocyclohexadiene-cis,cis-1,2-diol-1-carboxylate; 4-Fluorocyclohexadiene-cis,cis-1,2-diol; 1-Fluorocyclohexadiene-cis,cis-1,2-diol

Related pathways:
- Benzoate degradation; Dioxin degradation
